Valine, leucine, and isoleucine metabolism in Clostridium ultunense DSM 10521
Subsystem of EMBL GEMs Clostridium ultunense DSM 10521, a genome-scale metabolic model of Clostridium ultunense DSM 10521. It holds 9 reactions and 3 genes.
The model file names no subsystems; reactions are grouped by the subsystem or pathway that their identifiers have in BiGG, VMH, KEGG or MetaCyc, so a group may be only a fragment of its pathway.

- 2-Oxobutanoate + H+ + Pyruvate -> (S)-2-Aceto-2-hydroxybutanoate + CO2 in the cytosol. 2-aceto-2-hydroxybutanoate synthase (EC 2.2.1.6), no gene assigned.
- (S)-2-Aceto-2-hydroxybutanoate + H+ + NADPH <-> (R)-2,3-Dihydroxy-3-methylpentanoate + NADP+ in the cytosol. Ketol-acid reductoisomerase (2-Acetolactate) (EC 1.1.1.86), no gene assigned.
- (R)-2,3-Dihydroxy-3-methylpentanoate -> (S)-3-Methyl-2-oxopentanoate + H2O in the cytosol. Dihydroxy-acid dehydratase (2,3-dihydroxy-3-methylpentanoate) (EC 4.2.1.9), encoded by CUL_RS0101880 or ilvD.
- 2-Oxoglutarate + L-Isoleucine <-> (S)-3-Methyl-2-oxopentanoate + L-Glutamate in the cytosol. Isoleucine transaminase (EC 2.6.1.42), encoded by CUL_RS0100645.
- 2-Oxoglutarate + L-Leucine <-> 4-Methyl-2-oxopentanoate + L-Glutamate in the cytosol. Leucine transaminase (EC 2.6.1.67), encoded by CUL_RS0100645.
- 2-Oxoglutarate + L-Valine <-> 3-Methyl-2-oxobutanoate + L-Glutamate in the cytosol. Valine transaminase (EC 2.6.1.6), encoded by CUL_RS0100645.
- H+ + 2 Pyruvate -> (S)-2-Acetolactate + CO2 in the cytosol. Acetolactate synthase (EC 2.2.1.6), no gene assigned.
- (R)-2,3-Dihydroxy-3-methylbutanoate + NADP+ <-> (S)-2-Acetolactate + H+ + NADPH in the cytosol. Ketol-acid reductoisomerase (2,3-dihydroxy-3-methylbutanoate) (EC 1.1.1.86), no gene assigned.
- (R)-2,3-Dihydroxy-3-methylbutanoate -> 3-Methyl-2-oxobutanoate + H2O in the cytosol. Dihydroxy-acid dehydratase (2,3-dihydroxy-3-methylbutanoate) (EC 4.2.1.9), encoded by CUL_RS0101880 or ilvD.